Regulon: DCAR_016172 targets (part 2 of 2)
Species: Daucus carota
Database: PlantRegMap
Method: promoter scan with the factor's binding motif, no further support

Genes with the motif in their promoter, continued:
DCAR_016617, DCAR_016624, DCAR_016641, DCAR_016642, DCAR_016644, DCAR_016651, DCAR_016652, DCAR_016709, DCAR_016715, DCAR_016718, DCAR_016742, DCAR_016760, DCAR_016771, DCAR_016779, DCAR_016782, DCAR_016794, DCAR_016797, DCAR_016832, DCAR_016833, DCAR_016836, DCAR_016876, DCAR_016888, DCAR_016889, DCAR_016905, DCAR_016934,
DCAR_016950, DCAR_016972, DCAR_016977, DCAR_016999, DCAR_017034, DCAR_017060, DCAR_017071, DCAR_017084, DCAR_017117, DCAR_017122, DCAR_017124, DCAR_017128, DCAR_017133, DCAR_017158, DCAR_017172, DCAR_017175, DCAR_017188, DCAR_017191, DCAR_017192, DCAR_017197, DCAR_017206, DCAR_017221, DCAR_017223, DCAR_017226, DCAR_017228,
DCAR_017230, DCAR_017233, DCAR_017244, DCAR_017253, DCAR_017258, DCAR_017262, DCAR_017272, DCAR_017305, DCAR_017312, DCAR_017356, DCAR_017361, DCAR_017370, DCAR_017386, DCAR_017392, DCAR_017395, DCAR_017396, DCAR_017418, DCAR_017459, DCAR_017462, DCAR_017469, DCAR_017472, DCAR_017480, DCAR_017489, DCAR_017490, DCAR_017504,
DCAR_017506, DCAR_017555, DCAR_017561, DCAR_017568, DCAR_017578, DCAR_017580, DCAR_017586, DCAR_017622, DCAR_017671, DCAR_017685, DCAR_017686, DCAR_017717, DCAR_017720, DCAR_017729, DCAR_017755, DCAR_017760, DCAR_017763, DCAR_017771, DCAR_017781, DCAR_017791, DCAR_017792, DCAR_017797, DCAR_017802, DCAR_017842, DCAR_017843,
DCAR_017849, DCAR_017880, DCAR_017882, DCAR_017885, DCAR_017899, DCAR_017908, DCAR_017911, DCAR_017947, DCAR_017954, DCAR_017957, DCAR_017970, DCAR_017976, DCAR_017985, DCAR_017987, DCAR_017988, DCAR_018001, DCAR_018006, DCAR_018039, DCAR_018040, DCAR_018056, DCAR_018097, DCAR_018116, DCAR_018127, DCAR_018134, DCAR_018138,
DCAR_018140, DCAR_018141, DCAR_018147, DCAR_018149, DCAR_018150, DCAR_018153, DCAR_018156, DCAR_018159, DCAR_018177, DCAR_018184, DCAR_018192, DCAR_018199, DCAR_018200, DCAR_018215, DCAR_018216, DCAR_018232, DCAR_018244, DCAR_018252, DCAR_018257, DCAR_018265, DCAR_018279, DCAR_018287, DCAR_018301, DCAR_018327, DCAR_018330,
DCAR_018332, DCAR_018338, DCAR_018339, DCAR_018341, DCAR_018342, DCAR_018346, DCAR_018347, DCAR_018368, DCAR_018381, DCAR_018409, DCAR_018428, DCAR_018438, DCAR_018449, DCAR_018502, DCAR_018505, DCAR_018508, DCAR_018519, DCAR_018521, DCAR_018541, DCAR_018552, DCAR_018583, DCAR_018584, DCAR_018589, DCAR_018590, DCAR_018592,
DCAR_018603, DCAR_018647, DCAR_018676, DCAR_018679, DCAR_018680, DCAR_018684, DCAR_018689, DCAR_018691, DCAR_018722, DCAR_018738, DCAR_018747, DCAR_018750, DCAR_018763, DCAR_018786, DCAR_018802, DCAR_018805, DCAR_018811, DCAR_018813, DCAR_018845, DCAR_018849, DCAR_018855, DCAR_018873, DCAR_018898, DCAR_018901, DCAR_018907,
DCAR_018914, DCAR_018918, DCAR_018933, DCAR_018936, DCAR_018942, DCAR_018952, DCAR_018961, DCAR_018977, DCAR_018992, DCAR_018997, DCAR_019007, DCAR_019015, DCAR_019048, DCAR_019049, DCAR_019058, DCAR_019086, DCAR_019089, DCAR_019097, DCAR_019098, DCAR_019099, DCAR_019140, DCAR_019147, DCAR_019204, DCAR_019255, DCAR_019259,
DCAR_019260, DCAR_019270, DCAR_019278, DCAR_019283, DCAR_019305, DCAR_019307, DCAR_019342, DCAR_019345, DCAR_019347, DCAR_019354, DCAR_019372, DCAR_019375, DCAR_019399, DCAR_019405, DCAR_019406, DCAR_019412, DCAR_019415, DCAR_019430, DCAR_019432, DCAR_019439, DCAR_019442, DCAR_019445, DCAR_019471, DCAR_019484, DCAR_019506,
DCAR_019517, DCAR_019527, DCAR_019533, DCAR_019534, DCAR_019535, DCAR_019559, DCAR_019563, DCAR_019566, DCAR_019568, DCAR_019587, DCAR_019593, DCAR_019594, DCAR_019597, DCAR_019603, DCAR_019621, DCAR_019670, DCAR_019683, DCAR_019709, DCAR_019711, DCAR_019717, DCAR_019739, DCAR_019753, DCAR_019763, DCAR_019766, DCAR_019784,
DCAR_019803, DCAR_019810, DCAR_019813, DCAR_019815, DCAR_019822, DCAR_019835, DCAR_019856, DCAR_019876, DCAR_019877, DCAR_019881, DCAR_019883, DCAR_019891, DCAR_019916, DCAR_019918, DCAR_019922, DCAR_019935, DCAR_019969, DCAR_019988, DCAR_020019, DCAR_020046, DCAR_020047, DCAR_020057, DCAR_020078, DCAR_020081, DCAR_020082,
DCAR_020092, DCAR_020107, DCAR_020113, DCAR_020123, DCAR_020145, DCAR_020169, DCAR_020194, DCAR_020195, DCAR_020225, DCAR_020238, DCAR_020240, DCAR_020245, DCAR_020261, DCAR_020262, DCAR_020285, DCAR_020289, DCAR_020301, DCAR_020312, DCAR_020313, DCAR_020326, DCAR_020343, DCAR_020344, DCAR_020353, DCAR_020355, DCAR_020356,
DCAR_020365, DCAR_020374, DCAR_020407, DCAR_020412, DCAR_020418, DCAR_020419, DCAR_020421, DCAR_020423, DCAR_020431, DCAR_020448, DCAR_020449, DCAR_020453, DCAR_020462, DCAR_020484, DCAR_020490, DCAR_020508, DCAR_020511, DCAR_020516, DCAR_020525, DCAR_020526, DCAR_020535, DCAR_020538, DCAR_020549, DCAR_020570, DCAR_020573,
DCAR_020590, DCAR_020598, DCAR_020610, DCAR_020634, DCAR_020635, DCAR_020641, DCAR_020643, DCAR_020645, DCAR_020667, DCAR_020695, DCAR_020704, DCAR_020707, DCAR_020708, DCAR_020723, DCAR_020741, DCAR_020744, DCAR_020747, DCAR_020773, DCAR_020776, DCAR_020806, DCAR_020812, DCAR_020825, DCAR_020826, DCAR_020837, DCAR_020843,
DCAR_020846, DCAR_020850, DCAR_020856, DCAR_020892, DCAR_020906, DCAR_020913, DCAR_020915, DCAR_020919, DCAR_020925, DCAR_020940, DCAR_020982, DCAR_021023, DCAR_021028, DCAR_021033, DCAR_021054, DCAR_021060, DCAR_021067, DCAR_021069, DCAR_021083, DCAR_021085, DCAR_021086, DCAR_021120, DCAR_021161, DCAR_021163, DCAR_021169,
DCAR_021184, DCAR_021215, DCAR_021227, DCAR_021233, DCAR_021235, DCAR_021236, DCAR_021254, DCAR_021258, DCAR_021259, DCAR_021261, DCAR_021280, DCAR_021287, DCAR_021291, DCAR_021302, DCAR_021315, DCAR_021326, DCAR_021330, DCAR_021346, DCAR_021354, DCAR_021366, DCAR_021380, DCAR_021386, DCAR_021408, DCAR_021412, DCAR_021420,
DCAR_021424, DCAR_021427, DCAR_021459, DCAR_021460, DCAR_021471, DCAR_021474, DCAR_021476, DCAR_021486, DCAR_021487, DCAR_021521, DCAR_021524, DCAR_021530, DCAR_021536, DCAR_021547, DCAR_021560, DCAR_021561, DCAR_021568, DCAR_021572, DCAR_021589, DCAR_021592, DCAR_021594, DCAR_021602, DCAR_021604, DCAR_021617, DCAR_021619,
DCAR_021621, DCAR_021624, DCAR_021632, DCAR_021636, DCAR_021638, DCAR_021640, DCAR_021659, DCAR_021660, DCAR_021664, DCAR_021680, DCAR_021690, DCAR_021693, DCAR_021698, DCAR_021721, DCAR_021725, DCAR_021736, DCAR_021740, DCAR_021771, DCAR_021774, DCAR_021780, DCAR_021785, DCAR_021810, DCAR_021814, DCAR_021818, DCAR_021828,
DCAR_021835, DCAR_021841, DCAR_021843, DCAR_021845, DCAR_021853, DCAR_021878, DCAR_021884, DCAR_021887, DCAR_021888, DCAR_021905, DCAR_021906, DCAR_021917, DCAR_021932, DCAR_021963, DCAR_022014, DCAR_022015, DCAR_022016, DCAR_022031, DCAR_022032, DCAR_022039, DCAR_022072, DCAR_022103, DCAR_022106, DCAR_022112, DCAR_022116,
DCAR_022125, DCAR_022127, DCAR_022135, DCAR_022142, DCAR_022143, DCAR_022145, DCAR_022153, DCAR_022171, DCAR_022172, DCAR_022191, DCAR_022194, DCAR_022226, DCAR_022228, DCAR_022265, DCAR_022273, DCAR_022275, DCAR_022320, DCAR_022354, DCAR_022365, DCAR_022386, DCAR_022402, DCAR_022440, DCAR_022451, DCAR_022475, DCAR_022492,
DCAR_022518, DCAR_022567, DCAR_022592, DCAR_022596, DCAR_022597, DCAR_022614, DCAR_022616, DCAR_022619, DCAR_022664, DCAR_022669, DCAR_022687, DCAR_022700, DCAR_022712, DCAR_022733, DCAR_022749, DCAR_022751, DCAR_022752, DCAR_022756, DCAR_022785, DCAR_022786, DCAR_022796, DCAR_022810, DCAR_022819, DCAR_022820, DCAR_022855,
DCAR_022869, DCAR_022871, DCAR_022874, DCAR_022886, DCAR_022894, DCAR_022906, DCAR_022909, DCAR_022910, DCAR_022914, DCAR_022915, DCAR_022948, DCAR_022949, DCAR_022971, DCAR_022975, DCAR_022984, DCAR_023008, DCAR_023034, DCAR_023047, DCAR_023069, DCAR_023078, DCAR_023088, DCAR_023091, DCAR_023092, DCAR_023125, DCAR_023133,
DCAR_023146, DCAR_023169, DCAR_023174, DCAR_023175, DCAR_023182, DCAR_023198, DCAR_023208, DCAR_023226, DCAR_023251, DCAR_023273, DCAR_023275, DCAR_023278, DCAR_023279, DCAR_023287, DCAR_023296, DCAR_023299, DCAR_023302, DCAR_023303, DCAR_023309, DCAR_023346, DCAR_023347, DCAR_023366, DCAR_023371, DCAR_023389, DCAR_023393,
DCAR_023399, DCAR_023404, DCAR_023410, DCAR_023415, DCAR_023428, DCAR_023440, DCAR_023458, DCAR_023464, DCAR_023470, DCAR_023483, DCAR_023494, DCAR_023509, DCAR_023510, DCAR_023523, DCAR_023540, DCAR_023541, DCAR_023545, DCAR_023547, DCAR_023558, DCAR_023565, DCAR_023574, DCAR_023600, DCAR_023602, DCAR_023612, DCAR_023619,
DCAR_023666, DCAR_023675, DCAR_023679, DCAR_023688, DCAR_023690, DCAR_023705, DCAR_023782, DCAR_023783, DCAR_023793, DCAR_023809, DCAR_023823, DCAR_023831, DCAR_023856, DCAR_023865, DCAR_023884, DCAR_023959, DCAR_023960, DCAR_023965, DCAR_023999, DCAR_024020, DCAR_024041, DCAR_024042, DCAR_024074, DCAR_024077, DCAR_024081,
DCAR_024084, DCAR_024097, DCAR_024098, DCAR_024106, DCAR_024116, DCAR_024136, DCAR_024163, DCAR_024244, DCAR_024257, DCAR_024258, DCAR_024262, DCAR_024264, DCAR_024267, DCAR_024277, DCAR_024313, DCAR_024330, DCAR_024356, DCAR_024358, DCAR_024388, DCAR_024401, DCAR_024417, DCAR_024449, DCAR_024475, DCAR_024478, DCAR_024485,
DCAR_024487, DCAR_024489, DCAR_024494, DCAR_024507, DCAR_024515, DCAR_024518, DCAR_024535, DCAR_024544, DCAR_024548, DCAR_024557, DCAR_024568, DCAR_024571, DCAR_024592, DCAR_024604, DCAR_024612, DCAR_024613, DCAR_024619, DCAR_024627, DCAR_024636, DCAR_024642, DCAR_024648, DCAR_024657, DCAR_024659, DCAR_024665, DCAR_024697,
DCAR_024699, DCAR_024712, DCAR_024713, DCAR_024724, DCAR_024729, DCAR_024760, DCAR_024765, DCAR_024790, DCAR_024805, DCAR_024828, DCAR_024831, DCAR_024842, DCAR_024862, DCAR_024871, DCAR_024886, DCAR_024893, DCAR_024916, DCAR_024926, DCAR_024935, DCAR_024956, DCAR_024958, DCAR_024962, DCAR_024990, DCAR_025000, DCAR_025006,
DCAR_025012, DCAR_025034, DCAR_025039, DCAR_025040, DCAR_025049, DCAR_025051, DCAR_025060, DCAR_025079, DCAR_025080, DCAR_025094, DCAR_025102, DCAR_025114, DCAR_025118, DCAR_025147, DCAR_025162, DCAR_025179, DCAR_025185, DCAR_025193, DCAR_025194, DCAR_025195, DCAR_025196, DCAR_025214, DCAR_025216, DCAR_025290, DCAR_025293,
DCAR_025323, DCAR_025338, DCAR_025340, DCAR_025346, DCAR_025351, DCAR_025358, DCAR_025361, DCAR_025380, DCAR_025400, DCAR_025404, DCAR_025422, DCAR_025463, DCAR_025465, DCAR_025485, DCAR_025510, DCAR_025519, DCAR_025525, DCAR_025529, DCAR_025550, DCAR_025585, DCAR_025586, DCAR_025587, DCAR_025620, DCAR_025621, DCAR_025633,
DCAR_025634, DCAR_025648, DCAR_025649, DCAR_025664, DCAR_025682, DCAR_025684, DCAR_025698, DCAR_025725, DCAR_025736, DCAR_025737, DCAR_025746, DCAR_025753, DCAR_025756, DCAR_025757, DCAR_025764, DCAR_025773, DCAR_025784, DCAR_025785, DCAR_025792, DCAR_025801, DCAR_025807, DCAR_025833, DCAR_025838, DCAR_025844, DCAR_025857,
DCAR_025860, DCAR_025872, DCAR_025880, DCAR_025882, DCAR_025883, DCAR_025905, DCAR_025906, DCAR_025911, DCAR_025921, DCAR_025954, DCAR_025975, DCAR_025999, DCAR_026006, DCAR_026018, DCAR_026049, DCAR_026061, DCAR_026063, DCAR_026107, DCAR_026116, DCAR_026131, DCAR_026132, DCAR_026137, DCAR_026154, DCAR_026160, DCAR_026172,
DCAR_026178, DCAR_026202, DCAR_026208, DCAR_026232, DCAR_026259, DCAR_026266, DCAR_026277, DCAR_026285, DCAR_026314, DCAR_026317, DCAR_026338, DCAR_026341, DCAR_026345, DCAR_026377, DCAR_026391, DCAR_026408, DCAR_026410, DCAR_026412, DCAR_026443, DCAR_026456, DCAR_026489, DCAR_026503, DCAR_026530, DCAR_026531, DCAR_026547,
DCAR_026554, DCAR_026560, DCAR_026590, DCAR_026596, DCAR_026604, DCAR_026616, DCAR_026630, DCAR_026647, DCAR_026654, DCAR_026655, DCAR_026658, DCAR_026669, DCAR_026673, DCAR_026675, DCAR_026687, DCAR_026695, DCAR_026697, DCAR_026710, DCAR_026726, DCAR_026744, DCAR_026752, DCAR_026753, DCAR_026771, DCAR_026790, DCAR_026791,
DCAR_026795, DCAR_026800, DCAR_026814, DCAR_026816, DCAR_026822, DCAR_026828, DCAR_026829, DCAR_026831, DCAR_026849, DCAR_026900, DCAR_026909, DCAR_026914, DCAR_026926, DCAR_026929, DCAR_026952, DCAR_026965, DCAR_026968, DCAR_026976, DCAR_026988, DCAR_026995, DCAR_027001, DCAR_027009, DCAR_027010, DCAR_027011, DCAR_027012,
DCAR_027014, DCAR_027043, DCAR_027045, DCAR_027059, DCAR_027070, DCAR_027110, DCAR_027117, DCAR_027126, DCAR_027146, DCAR_027156, DCAR_027165, DCAR_027167, DCAR_027168, DCAR_027169, DCAR_027186, DCAR_027199, DCAR_027204, DCAR_027208, DCAR_027213, DCAR_027234, DCAR_027264, DCAR_027266, DCAR_027270, DCAR_027278, DCAR_027311,
DCAR_027315, DCAR_027318, DCAR_027337, DCAR_027351, DCAR_027354, DCAR_027372, DCAR_027386, DCAR_027428, DCAR_027435, DCAR_027470, DCAR_027479, DCAR_027491, DCAR_027510, DCAR_027517, DCAR_027537, DCAR_027543, DCAR_027544, DCAR_027545, DCAR_027548, DCAR_027583, DCAR_027595, DCAR_027612, DCAR_027619, DCAR_027630, DCAR_027634,
DCAR_027665, DCAR_027677, DCAR_027698, DCAR_027699, DCAR_027700, DCAR_027715, DCAR_027721, DCAR_027722, DCAR_027724, DCAR_027795, DCAR_027814, DCAR_027818, DCAR_027822, DCAR_027827, DCAR_027834, DCAR_027836, DCAR_027851, DCAR_027860, DCAR_027882, DCAR_027915, DCAR_027921, DCAR_027925, DCAR_027965, DCAR_027971, DCAR_028042,
DCAR_028049, DCAR_028050, DCAR_028060, DCAR_028062, DCAR_028076, DCAR_028092, DCAR_028108, DCAR_028119, DCAR_028124, DCAR_028129, DCAR_028133, DCAR_028145, DCAR_028187, DCAR_028194, DCAR_028256, DCAR_028288, DCAR_028294, DCAR_028299, DCAR_028307, DCAR_028314, DCAR_028340, DCAR_028346, DCAR_028364, DCAR_028380, DCAR_028381,
DCAR_028393, DCAR_028396, DCAR_028400, DCAR_028418, DCAR_028423, DCAR_028425, DCAR_028437, DCAR_028444, DCAR_028455, DCAR_028464, DCAR_028468, DCAR_028471, DCAR_028476, DCAR_028500, DCAR_028524, DCAR_028530, DCAR_028531, DCAR_028536, DCAR_028547, DCAR_028548, DCAR_028550, DCAR_028560, DCAR_028579, DCAR_028590, DCAR_028595,
DCAR_028629, DCAR_028649, DCAR_028650, DCAR_028651, DCAR_028660, DCAR_028666, DCAR_028678, DCAR_028691, DCAR_028699, DCAR_028703, DCAR_028739, DCAR_028771, DCAR_028773, DCAR_028787, DCAR_028798, DCAR_028818, DCAR_028820, DCAR_028838, DCAR_028845, DCAR_028852, DCAR_028864, DCAR_028894, DCAR_028901, DCAR_028902, DCAR_028919,
DCAR_028922, DCAR_028923, DCAR_028933, DCAR_028944, DCAR_028945, DCAR_028949, DCAR_028966, DCAR_028973, DCAR_028983, DCAR_028996, DCAR_028997, DCAR_029001, DCAR_029005, DCAR_029012, DCAR_029015, DCAR_029032, DCAR_029035, DCAR_029047, DCAR_029054, DCAR_029061, DCAR_029063, DCAR_029068, DCAR_029076, DCAR_029126, DCAR_029162,
DCAR_029167, DCAR_029179, DCAR_029180, DCAR_029186, DCAR_029191, DCAR_029205, DCAR_029218, DCAR_029224, DCAR_029277, DCAR_029279, DCAR_029280, DCAR_029287, DCAR_029326, DCAR_029327, DCAR_029340, DCAR_029344, DCAR_029348, DCAR_029366, DCAR_029370, DCAR_029374, DCAR_029419, DCAR_029466, DCAR_029489, DCAR_029520, DCAR_029526,
DCAR_029555, DCAR_029557, DCAR_029561, DCAR_029588, DCAR_029589, DCAR_029594, DCAR_029601, DCAR_029617, DCAR_029618, DCAR_029634, DCAR_029636, DCAR_029649, DCAR_029652, DCAR_029656, DCAR_029658, DCAR_029665, DCAR_029682, DCAR_029684, DCAR_029720, DCAR_029732, DCAR_029741, DCAR_029799, DCAR_029806, DCAR_029838, DCAR_029842,
DCAR_029848, DCAR_029853, DCAR_029874, DCAR_029880, DCAR_029890, DCAR_029906, DCAR_029921, DCAR_029925, DCAR_029986, DCAR_029993, DCAR_029994, DCAR_030032, DCAR_030051, DCAR_030061, DCAR_030065, DCAR_030069, DCAR_030081, DCAR_030084, DCAR_030101, DCAR_030111, DCAR_030112, DCAR_030133, DCAR_030136, DCAR_030197, DCAR_030207,
DCAR_030213, DCAR_030220, DCAR_030224, DCAR_030235, DCAR_030238, DCAR_030254, DCAR_030291, DCAR_030319, DCAR_030320, DCAR_030346, DCAR_030350, DCAR_030371, DCAR_030393, DCAR_030443, DCAR_030498, DCAR_030502, DCAR_030512, DCAR_030517, DCAR_030520, DCAR_030549, DCAR_030564, DCAR_030575, DCAR_030605, DCAR_030610, DCAR_030630,
DCAR_030637, DCAR_030665, DCAR_030681, DCAR_030685, DCAR_030725, DCAR_030736, DCAR_030745, DCAR_030760, DCAR_030786, DCAR_030818, DCAR_030823, DCAR_030828, DCAR_030833, DCAR_030836, DCAR_030840, DCAR_030865, DCAR_030877, DCAR_030892, DCAR_030919, DCAR_030934, DCAR_030936, DCAR_030955, DCAR_030960, DCAR_030990, DCAR_030994,
DCAR_030995, DCAR_031057, DCAR_031069, DCAR_031080, DCAR_031090, DCAR_031093, DCAR_031095, DCAR_031113, DCAR_031114, DCAR_031169, DCAR_031172, DCAR_031185, DCAR_031188, DCAR_031192, DCAR_031195, DCAR_031197, DCAR_031200, DCAR_031208, DCAR_031284, DCAR_031305, DCAR_031314, DCAR_031339, DCAR_031350, DCAR_031372, DCAR_031385,
DCAR_031398, DCAR_031424, DCAR_031426, DCAR_031430, DCAR_031496, DCAR_031525, DCAR_031529, DCAR_031542, DCAR_031562, DCAR_031565, DCAR_031571, DCAR_031576, DCAR_031593, DCAR_031611, DCAR_031616, DCAR_031636, DCAR_031640, DCAR_031656, DCAR_031673, DCAR_031683, DCAR_031694, DCAR_031712, DCAR_031731, DCAR_031742, DCAR_031756,
DCAR_031759, DCAR_031799, DCAR_031801, DCAR_031807, DCAR_031809, DCAR_031810, DCAR_031812, DCAR_031816, DCAR_031838, DCAR_031871, DCAR_031881, DCAR_031899, DCAR_031912, DCAR_031940, DCAR_031944, DCAR_031991, DCAR_032005, DCAR_032026, DCAR_032045, DCAR_032081, DCAR_032083, DCAR_032095, DCAR_032128, DCAR_032131, DCAR_032136,
DCAR_032163, DCAR_032167, DCAR_032181, DCAR_032212, DCAR_032223, DCAR_032237, DCAR_032243, DCAR_032289, DCAR_032313, DCAR_032317, DCAR_032329, DCAR_032330, DCAR_032349, DCAR_032371, DCAR_032388, DCAR_032421, DCAR_032446, DCAR_032448, DCAR_032459, DCAR_032477, DCAR_032481, DCAR_032485, DCAR_032488, DCAR_032503, DCAR_032505,
DCAR_032508, DCAR_032519, DCAR_032520, DCAR_032525, DCAR_032526, DCAR_032530, DCAR_032546
